One subsystem of AGORA2 Fusobacterium nucleatum CTI 2, a genome-scale metabolic model of Fusobacterium nucleatum CTI 2, version 2.01: 7 reactions and 5 genes.

1. (5-Glutamyl)-peptide:amino-acid 5-glutamyltransferase, EC 2.3.2.2
   L-3-Cyanoalanine + L-glutamate + H+ ⇌ gamma-Glutamyl-beta-cyanoalanine + H2O  (cytosol)
   Genes: HMPREF1539_RS04950 or HMPREF1539_RS04625

2. (5-Glutamyl)-peptide:amino-acid 5-glutamyltransferase, EC 2.3.2.2
   L-3-Cyanoalanine + L-glutamate + 2 H+ → gamma-Glutamyl-3-aminopropiononitrile + CO2 + H2O  (cytosol)
   Genes: HMPREF1539_RS04950 or HMPREF1539_RS04625

3. Alanyl Aminopeptidase (Cys-Gly), EC 3.4.11.1, 3.4.11.2, 3.4.11.23, 3.4.13.-, 3.4.13.18
   L-cysteinylglycine + H2O → L-cysteine + Glycine  (cytosol)
   Genes: HMPREF1539_RS02875 or HMPREF1539_RS09990

4. Gamma-Glutamylcysteine Synthetase, EC 6.3.2.2
   ATP + L-cysteine + L-glutamate → ADP + gamma-L-Glutamyl-L-cysteine + H+ + phosphate  (cytosol)

5. Glutathione Synthetase, EC 6.3.2.3
   ATP + gamma-L-Glutamyl-L-cysteine + Glycine → ADP + Reduced glutathione + H+ + phosphate  (cytosol)

6. Glutathione Peroxidase, EC 1.11.1.9
   2 Reduced glutathione + Hydrogen peroxide → Oxidized glutathione + 2 H2O  (cytosol)
   Genes: HMPREF1539_RS09505

7. Gamma-glutamyltransferase, EC 2.3.2.2
   L-cysteinylglycine + L-glutamate → Reduced glutathione + H2O  (cytosol)
   Genes: HMPREF1539_RS04625 or HMPREF1539_RS04950

Genes: HMPREF1539_RS04950, HMPREF1539_RS04625, HMPREF1539_RS02875, HMPREF1539_RS09990, HMPREF1539_RS09505

Subsystem: Glutathione metabolism